Organism: Glycine max
Source: MapMan bin assignment (MapMan store resource 533)

Genes assigned to this bin (12):
LOC100817901, LOC100777943, LOC100788620, LOC100796023, LOC100811908, glyma.05g077100, LOC100809070, LOC100777170, LOC100778395, LOC100800439, LOC100787625, LOC100812959

MapMan bin: Solute transport > carrier-mediated transport > anion channel / anion:proton antiporter (CLC)
Identifier: 24.2.15
Parent bin: Solute transport > carrier-mediated transport
